Organism: Cucumis sativus
Source: MapMan bin assignment (MapMan store resource 536)

Genes assigned to this bin (1):
- csav3_3g015600

MapMan bin: Multi-process regulation > ppGpp (hyperphosphorylated guanylate) signalling > ppGpp synthetase (CRSH)
Identifier: 27.13.1
Parent bin: Multi-process regulation > ppGpp (hyperphosphorylated guanylate) signalling
